# Lysine degradation - Devosia oryziradicis
KEGG pathway doy00310
Organism: Devosia oryziradicis (Prokaryotes > Bacteria > Alphaproteobacteria > Devosia)
Derived from the reference map by orthology, which does not show that the pathway is active here.
Class: Metabolism > Amino acid metabolism

Reactions
* 5-Oxopentanoate <=> Glutarate. 5-Oxopentanoate + NAD+ + H2O <=> Glutarate + NADH + H+ (R02401, EC 1.2.1.20). Catalysed by succinate-semialdehyde dehydrogenase / glutarate-semialdehyde dehydrogenase: JI749_14770.
* Crotonoyl-CoA => (S)-3-Hydroxybutanoyl-CoA. (S)-3-Hydroxybutanoyl-CoA <=> Crotonoyl-CoA + H2O (R03026, EC 4.2.1.17). Catalysed by 3-hydroxyacyl-CoA dehydrogenase / enoyl-CoA hydratase / 3-hydroxybutyryl-CoA epimerase: JI749_05435.
* (S)-3-Hydroxybutanoyl-CoA <=> Acetoacetyl-CoA. (S)-3-Hydroxybutanoyl-CoA + NAD+ <=> Acetoacetyl-CoA + NADH + H+ (R01975, EC 1.1.1.35). Catalysed by 3-hydroxyacyl-CoA dehydrogenase / enoyl-CoA hydratase / 3-hydroxybutyryl-CoA epimerase: JI749_05435.
* Acetoacetyl-CoA => Acetyl-CoA. 2 Acetyl-CoA <=> CoA + Acetoacetyl-CoA (R00238, EC 2.3.1.9). Catalysed by acetyl-CoA C-acetyltransferase: JI749_05440, JI749_05645.
* L-Lysine <=> D-Lysine (R00460, EC 5.1.1.10). Catalysed by amino-acid racemase: JI749_03545.
* D-Lysine <=> 6-Amino-2-oxohexanoate (R13034). Catalysed by D-lysine oxidase: JI749_01395.
* [Dihydrolipoyllysine-residue succinyltransferase] S-glutaryldihydrolipoyllysine => Glutaryl-CoA. Glutaryl-CoA + Enzyme N6-(dihydrolipoyl)lysine <=> CoA + [Dihydrolipoyllysine-residue succinyltransferase] S-glutaryldihydrolipoyllysine (R02571, EC 2.3.1.61). Catalysed by 2-oxoglutarate dehydrogenase E2 component (dihydrolipoamide succinyltransferase): odhB (JI749_06855).
* Enzyme N6-(dihydrolipoyl)lysine => Enzyme N6-(lipoyl)lysine. Enzyme N6-(dihydrolipoyl)lysine + NAD+ <=> Enzyme N6-(lipoyl)lysine + NADH + H+ (R07618, EC 1.8.1.4). Catalysed by dihydrolipoyl dehydrogenase: JI749_06880, lpdA (JI749_11540).
* L-Lysine <=> (3S)-3,6-Diaminohexanoate (R00461, EC 5.4.3.2). Catalysed by lysine 2,3-aminomutase: JI749_06710.
* 4-Trimethylammoniobutanal => 4-Trimethylammoniobutanoate. 4-Trimethylammoniobutanal + NAD+ + H2O <=> 4-Trimethylammoniobutanoate + NADH + H+ (R03283, EC 1.2.1.3). Catalysed by aldehyde dehydrogenase (NAD+): JI749_00110.
